Pyridoxal 5'-phosphate salvage in Bodo saltans

Class: Cofactor metabolism. Proteins placed by automatic annotation (unreviewed entries).

Other members. Genes: BSAL_41110 (A0A0S4JSE5)
